Organism: Camelus ferus. Proteins placed by automatic annotation (unreviewed entries).

Member: leukotriene-A4 hydrolase (EC 3.3.2.6). Genes: LTA4H (A0A8B6YHX2)
  leukotriene A4 + H2O = leukotriene B4 [RHEA:22324]

Pathway: leukotriene B4 biosynthesis (lipid metabolism) in Camelus ferus.
